UDP-sugars interconversion

Organism: Phaseolus vulgaris
Source: CommonbeanCyc enzyme list, placed on PMN pathways by enzyme name (computationally predicted pathway/genome database)

Reactions in order:
[UDP-β-L-rhamnose biosynthesis]
1. UDP-α-D-glucose => H2O + UDP-4-dehydro-6-deoxy-α-D-glucose (EC 4.2.1.76; UDP-GLUCOSE-46-DEHYDRATASE-RXN)
   enzyme: UDP-glucose 4,6-dehydratase, encoded by Phvul.006G034000, Phvul.005G076400, Phvul.001G060400
2. UDP-4-dehydro-6-deoxy-α-D-glucose <=> UDP-4-dehydro-β-L-rhamnose (EC 5.1.3; RXN-18332)
   enzyme: UDP-4-dehydro-6-deoxy-alpha-D-glucose 3,5-epimerase, encoded by Phvul.006G034000, Phvul.002G153500, Phvul.005G076400, Phvul.001G060400, Phvul.003G213400
3. UDP-4-dehydro-β-L-rhamnose + NADPH + H+ => UDP-β-L-rhamnose + NADP+ (EC 1.1.1; RXN-10740)
   enzyme: UDP-4-keto-rhamnose-4-keto-reductase, encoded by Phvul.006G034000, Phvul.002G153500, Phvul.005G076400, Phvul.001G060400, Phvul.003G213400
[UDP-α-D-glucuronate biosynthesis (from UDP-glucose)]
4. UDP-α-D-glucose + H2O + 2 NAD+ => UDP-α-D-glucuronate + 2 NADH + 3 H+ (EC 1.1.1.22; UGD-RXN)
   enzyme: UDP-glucose 6-dehydrogenase, encoded by Phvul.002G102900, Phvul.003G043700, Phvul.004G034500, Phvul.008G034900
[UDP-α-D-xylose biosynthesis]
5. UDP-α-D-glucuronate + H+ => UDP-α-D-xylose + CO2 (EC 4.1.1.35; UDP-GLUCURONATE-DECARBOXYLASE-RXN)
   enzyme: UDP-xylose synthase, encoded by Phvul.011G065800, Phvul.011G092900, Phvul.005G128500, Phvul.011G088900, Phvul.011G065700, Phvul.007G146300, Phvul.L001841, Phvul.L004043, Phvul.001G207400, Phvul.003G096800
[UDP-D-apiose biosynthesis (from UDP-D-glucuronate)]
6. H+ + UDP-α-D-glucuronate => UDP-D-apiose + CO2 (EC 4.1.1; RXN-7770)
[UDP-α-D-galacturonate biosynthesis I (from UDP-D-glucuronate)]
7. UDP-α-D-glucuronate => UDP-α-D-galacturonate (EC 5.1.3.6; UDP-GLUCURONATE-4-EPIMERASE-RXN)
   enzyme: UDP-glucuronate 4-epimerase, encoded by Phvul.003G152300, Phvul.010G082300, Phvul.003G214400, Phvul.001G267000
[UDP-β-L-arabinose biosynthesis I (from UDP-α-D-xylose)]
8. UDP-α-D-xylose <=> UDP-β-L-arabinopyranose (EC 5.1.3.5; UDP-ARABINOSE-4-EPIMERASE-RXN)
   enzyme: UDP-xylose 4-epimerase, encoded by Phvul.006G122600, Phvul.002G286800, Phvul.002G251100

Genes (26): Phvul.006G034000, Phvul.005G076400, Phvul.001G060400, Phvul.002G153500, Phvul.003G213400, Phvul.002G102900, Phvul.003G043700, Phvul.004G034500, Phvul.008G034900, Phvul.011G065800, Phvul.011G092900, Phvul.005G128500, Phvul.011G088900, Phvul.011G065700, Phvul.007G146300, Phvul.L001841, Phvul.L004043, Phvul.001G207400, Phvul.003G096800, Phvul.003G152300, Phvul.010G082300, Phvul.003G214400, Phvul.001G267000, Phvul.006G122600, Phvul.002G286800, Phvul.002G251100

Identifier: PWY-5114
Pathway class: Metabolite Interconversion; UDP-sugar Biosynthesis
Sub-pathways: UDP-α-D-galacturonate biosynthesis I (from UDP-D-glucuronate); UDP-α-D-xylose biosynthesis; UDP-β-L-arabinose biosynthesis I (from UDP-α-D-xylose); UDP-β-L-rhamnose biosynthesis
Linked pathways: UDP-α-D-galacturonate -> UDP-α-D-galacturonate biosynthesis II (from D-galacturonate); UDP-β-L-arabinopyranose -> UDP-β-L-arabinose biosynthesis II (from β-L-arabinose)
Evidence in the reference record: computational

Summary (from the reference record of this pathway):
This super-pathway shows the interconnectivity of UDP-sugars in plants. For additional details on the various sugars, see the individual subpathways.
